One subsystem of Path2Models BMID000000141456, a genome-scale metabolic model of Aspergillus clavatus (strain ATCC 1007 / CBS 513.65 / DSM 816 / NCTC 3887 / NRRL 1): 4 reactions and 4 genes.
The model assigns no subsystems; reactions are grouped by the KEGG pathway of their KEGG reaction, so a group may be only a fragment of its pathway. Arrows are two-way because the pipeline did not curate directions.

1. S-Adenosyl-L-methionine:catechol O-methyltransferase, EC 2.1.1.6
   H(+) + S-adenosyl-L-homocysteine + 3-methoxytyramine <-> S-adenosyl-L-methionine + dopamine  (intracellular)
   Genes: ACLA_010190 or ACLA_055840

2. 3,4-Dihydroxy-L-phenylalanine carboxy-lyase, EC 4.1.1.25, 4.1.1.28
   H(+) + L-dopa zwitterion <-> CO(2) + dopamine  (intracellular)
   Genes: ACLA_062170

3. 1,2-Benzenediol:oxygen oxidoreductase, EC 1.10.3.1, 1.14.18.1
   dioxygen + 2 L-tyrosine zwitterion <-> 2 L-dopa zwitterion  (intracellular)
   Genes: ACLA_063650

4. L-Tyrosine,L-dopa:oxygen oxidoreductase, EC 1.10.3.1, 1.14.18.1
   L-dopa zwitterion + dioxygen + L-tyrosine zwitterion <-> L-dopaquinone zwitterion + H2O + L-dopa zwitterion  (intracellular)
   Genes: ACLA_063650

Genes: ACLA_010190, ACLA_055840, ACLA_062170, ACLA_063650

Subsystem: Betalain biosynthesis